One subsystem of AGORA2 Dorea longicatena ERR2221271, a genome-scale metabolic model of Dorea longicatena ERR2221271, version 2.01: 52 reactions and 19 genes.

- N-Acetyl-beta-D-mannosaminyl-1,4-N-acetyl-D- glucosaminyldiphosphoundecaprenol + 45 CDPglycerol ⇌ 45 CMP + 45 H+ + Prenol-45n teichoic acid in the cytosol. CDP-glycerol polyglycerophosphate glycerophosphotransferase, encoded by ERR2221271.contigs.RAST.CDS.1941 and unknown gene.
- 45 D-alanine + 45 ATP + Prenol-45n teichoic acid → 45 AMP + 45 H2O + 45 Diphosphate + Prenol-45n teichoic acid-alanine substituted in the cytosol. D-alanine-polyphosphoribitol ligase, no gene assigned.
- Peptidoglycan polymer (n-1 subunits) + Prenol-45n teichoic acid-alanine substituted ⇌ glycerol teichoic acid (n=45), linked, D-ala substituted + Undecaprenyl phosphate in the cytosol. Teichoic acid D-alanine substituted export, encoded by unknown gene and (ERR2221271.contigs.RAST.CDS.1807 or ERR2221271.contigs.RAST.CDS.1934).
- UDP-N-acetyl-alpha-D-glucosamine(2-) + Undecaprenyl phosphate → UMP + Undecaprenyl diphospho N-acetyl-glucosamine in the cytosol. UDP-N-acetylglucosamine:undecaprenylphosphate N-acetylglucosamine -1-phosphate transferase (EC 2.7.8.33), no gene assigned.
- H2O + 30 UDP-N-acetyl-D-galactosamine(2-) + 30 UDPglucose ⇌ minor teichoic acid (acetylgalactosamine glucose phosphate, n=30) + 30 UDP + 30 UMP in the cytosol. Minor teichoic acid synthesis (n=30), no gene assigned.
- UDP-N-acetylmuramoyl-L-alanyl-gamma-D-glutamyl-L-lysyl-D-alanyl-D-alanine + Undecaprenyl phosphate → Undecaprenyl-diphospho-N-acetylmuramoyl-L-alanyl-gamma-D-glutamyl-L-lysyl-D-alanyl-D-alanine + UMP in the cytosol. phospho-N-acetylmuramoyl-pentapeptide-transferase (gamma-glutamate) (EC 2.7.8.13), encoded by ERR2221271.contigs.RAST.CDS.110.
- Undecaprenyl-diphospho-N-acetylmuramoyl-L-alanyl-gamma-D-glutamyl-L-lysyl-D-alanyl-D-alanine + UDP-N-acetyl-alpha-D-glucosamine(2-) → H+ + Undecaprenyl-diphospho-N-acetylmuramoyl-(N-acetylglucosamine)-L-alanyl-gamma-D-glutamyl-L-lysyl-D-alanyl-D-alanine + UDP in the cytosol. UDP-N-acetylglucosamine-N-acetylmuramyl-(pentapeptide)pyrophosphoryl-undecaprenol N-acetylglucosamine transferase (EC 2.4.1.227), encoded by ERR2221271.contigs.RAST.CDS.887.
- ATP + Ammonium + Undecaprenyl-diphospho-N-acetylmuramoyl-(N-acetylglucosamine)-L-alanyl-gamma-D-glutamyl-L-lysyl-D-alanyl-D-alanine → ADP + H+ + phosphate + Undecaprenyl-diphospho-N-acetylmuramoyl-(N-acetylglucosamine)-L-alanyl-D-isoglutaminyl-L-lysyl-D-alanyl-D-alanine in the cytosol. glutamine synthetase (uaaGgla) (EC 6.3.1.2), encoded by ERR2221271.contigs.RAST.CDS.3135.
- Undecaprenyl phosphate + UDP-N-acetylmuramoyl-L-alanyl-D-glutamyl-meso-2,6-diaminopimeloyl-D-alanyl-D-alanine → Undecaprenyl-diphospho-N-acetylmuramoyl-L-alanyl-D-glutamyl-meso-2,6-diaminopimeloyl-D-alanyl-D-alanine + UMP in the cytosol. phospho-N-acetylmuramoyl-pentapeptide-transferase (meso-2,6-diaminopimelate) (EC 2.7.8.13), encoded by ERR2221271.contigs.RAST.CDS.110.
- UDP-N-acetyl-alpha-D-glucosamine(2-) + Undecaprenyl-diphospho-N-acetylmuramoyl-L-alanyl-D-glutamyl-meso-2,6-diaminopimeloyl-D-alanyl-D-alanine → H+ + Undecaprenyl-diphospho-N-acetylmuramoyl-(N-acetylglucosamine)-L-ala-D-glu-meso-2,6-diaminopimeloyl-D-ala-D-ala + UDP in the cytosol. UDP-N-acetylglucosamine-N-acetylmuramyl-(pentapeptide)pyrophosphoryl-undecaprenol N-acetylglucosamine transferase (EC 2.4.1.227), encoded by ERR2221271.contigs.RAST.CDS.887.
- ATP + Ammonium + Undecaprenyl-diphospho-N-acetylmuramoyl-(N-acetylglucosamine)-L-ala-D-glu-meso-2,6-diaminopimeloyl-D-ala-D-ala → ADP + H+ + phosphate + Undecaprenyl-diphospho-N-acetylmuramoyl-(N-acetylglucosamine)-L-alanyl-D-glutaminyl-meso-2,6-diaminopimeloyl-D-alanyl-D-alanine in the cytosol. glutamine synthetase (uaagmda) (EC 6.3.1.2), encoded by ERR2221271.contigs.RAST.CDS.3135.
- Peptidoglycan polymer (n-1 subunits) + H+ + Undecaprenyl-diphospho-N-acetylmuramoyl-(N-acetylglucosamine)-L-ala-D-glu-meso-2,6-diaminopimeloyl-D-ala-D-ala → Peptidoglycan polymer (n subunits) + CO2 + Undecaprenyl diphosphate in the cytosol. Peptidoglycan subunit synthesis, encoded by ERR2221271.contigs.RAST.CDS.1998.
- H2O + Undecaprenyl diphosphate → H+ + phosphate + Undecaprenyl phosphate in the cytosol. undecaprenyl-diphosphatase (EC 3.6.1.27), encoded by ERR2221271.contigs.RAST.CDS.730.
- Peptidoglycan polymer (n-1 subunits) + Prenol-45n teichoic acid-glucose substituted ⇌ glycerol teichoic acid (n=45), linked, glucose substituted + Undecaprenyl phosphate in the cytosol. Teichoic acid glucose substituted export, encoded by unknown gene and (ERR2221271.contigs.RAST.CDS.1807 or ERR2221271.contigs.RAST.CDS.1934).
- Peptidoglycan polymer (n-1 subunits) + Prenol-45n teichoic acid ⇌ glycerol teichoic acid (n=45), linked, unsubstituted + Undecaprenyl phosphate in the cytosol. Teichoic acid unsubstituted export, encoded by (ERR2221271.contigs.RAST.CDS.1807 or ERR2221271.contigs.RAST.CDS.1934) and unknown gene.
- Prenol-45n teichoic acid + 45 UDPglucose ⇌ 45 H+ + Prenol-45n teichoic acid-glucose substituted + 45 UDP in the cytosol. Polyglycerol-phosphate alpha-glucosyltransferase, no gene assigned.
- Acetyl-CoA + D-Glucosamine 1-phosphate → N-Acetyl-D-glucosamine 1-phosphate + CoA + H+ in the cytosol. glucosamine-1-phosphate N-acetyltransferase (EC 2.3.1.157), encoded by unknown gene and ERR2221271.contigs.RAST.CDS.617.
- ATP + Ammonium + Undecaprenyl-diphospho-N-acetylmuramoyl-(N-acetylglucosamine)-L-alanyl-D-glutamyl-L-lysyl-D-alanyl-D-alanine → ADP + H+ + phosphate + Undecaprenyl-diphospho-N-acetylmuramoyl-(N-acetylglucosamine)-L-alanyl-D-glutaminyl-L-lysyl-D-alanyl-D-alanine in the cytosol. glutamine synthetase (uaaAgld) (EC 6.3.1.2), encoded by ERR2221271.contigs.RAST.CDS.3135.
- Glycerol 3-phosphate + fa6coa,Iso-C16:0 CoA Isohexadecanoyl-CoA ⇌ 1-hexadecanoyl-sn-glycerol 3-phosphate + CoA in the cytosol. Hexadecanoyl(palmitoyl)-glycerol-3-phosphate O-acyltransferase, encoded by ERR2221271.contigs.RAST.CDS.1656 and ERR2221271.contigs.RAST.CDS.214.
- 1,2-Diisoheptadecanoyl-sn-glycerol + UDPglucose ⇌ H+ + Monoglucosyl-1,2 diisoheptadecanoylglycerol + UDP in the cytosol. isoheptadecanoyl-UDP-glucosyltransferase (monoglucosyl), encoded by ERR2221271.contigs.RAST.CDS.1892.
- Monoglucosyl-1,2 diisoheptadecanoylglycerol + UDPglucose ⇌ Diglucosyl-1,2 diisoheptadecanoylglycerol + H+ + UDP in the cytosol. isoheptadecanoyl-UDP-glucosyltransferase (diglucosyl), encoded by ERR2221271.contigs.RAST.CDS.1892.
- 24 CDPglycerol + Diglucosyl-1,2 diisoheptadecanoylglycerol ⇌ 24 CMP + 24 H+ + Isoheptadecanoyllipoteichoic acid (n=24), linked, unsubstituted in the cytosol. isoheptadecanoyl-lipoteichoic acid synthesis (n=24), linked, unsubstituted (EC 2.7.8.12), encoded by ERR2221271.contigs.RAST.CDS.1941.
- 1,2-Diisopentadecanoyl-sn-glycerol + UDPglucose ⇌ H+ + Monoglucosyl-1,2 diisopentadecanoylglycerol + UDP in the cytosol. isopentadecanoyl-UDP-glucosyltransferase (monoglucosyl), encoded by ERR2221271.contigs.RAST.CDS.1892.
- Monoglucosyl-1,2 diisopentadecanoylglycerol + UDPglucose ⇌ Diglucosyl-1,2 diisopentadecanoylglycerol + H+ + UDP in the cytosol. isopentadecanoyl-UDP-glucosyltransferase (diglucosyl), encoded by ERR2221271.contigs.RAST.CDS.1892.
- 24 CDPglycerol + Diglucosyl-1,2 diisopentadecanoylglycerol ⇌ 24 CMP + 24 H+ + Isopentadecanoyllipoteichoic acid (n=24), linked, unsubstituted in the cytosol. isopentadecanoyl-lipoteichoic acid synthesis (n=24), linked, unsubstituted (EC 2.7.8.12), encoded by ERR2221271.contigs.RAST.CDS.1941.
- 1,2-Diisotetradecanoyl-sn-glycerol + UDPglucose ⇌ H+ + Monoglucosyl-1,2 diisotetradecanoylglycerol + UDP in the cytosol. isotetradecanoyl-UDP-glucosyltransferase (monoglucosyl), encoded by ERR2221271.contigs.RAST.CDS.1892.
- Monoglucosyl-1,2 diisotetradecanoylglycerol + UDPglucose ⇌ Diglucosyl-1,2 diisotetradecanoylglycerol + H+ + UDP in the cytosol. isotetradecanoyl-UDP-glucosyltransferase (diglucosyl), encoded by ERR2221271.contigs.RAST.CDS.1892.
- 24 CDPglycerol + Diglucosyl-1,2 diisotetradecanoylglycerol ⇌ 24 CMP + 24 H+ + Isotetradecanoyllipoteichoic acid (n=24), linked, unsubstituted in the cytosol. isotetradecanoyl-lipoteichoic acid synthesis (n=24), linked, unsubstituted (EC 2.7.8.12), encoded by ERR2221271.contigs.RAST.CDS.1941.
- 1,2-Diisohexadecanoyl-sn-glycerol + UDPglucose ⇌ H+ + Monoglucosyl-1,2 diisohexadecanoylglycerol + UDP in the cytosol. isohexadecanoyl-UDP-glucosyltransferase (monoglucosyl), encoded by ERR2221271.contigs.RAST.CDS.1892.
- Monoglucosyl-1,2 diisohexadecanoylglycerol + UDPglucose ⇌ Diglucosyl-1,2 diisohexadecanoylglycerol + H+ + UDP in the cytosol. isohexadecanoyl-UDP-glucosyltransferase (diglucosyl), encoded by ERR2221271.contigs.RAST.CDS.1892.
- 24 CDPglycerol + Diglucosyl-1,2 diisohexadecanoylglycerol ⇌ 24 CMP + 24 H+ + Isohexadecanoyllipoteichoic acid (n=24), linked, unsubstituted in the cytosol. isohexadecanoyl-lipoteichoic acid synthesis (n=24), linked, unsubstituted (EC 2.7.8.12), encoded by ERR2221271.contigs.RAST.CDS.1941.
- 1,2-Diacyl-sn-glycerol (ditetradecanoyl, n-C14:0) + UDPglucose ⇌ H+ + Monoglucosyl-1,2 dimyristoylglycerol + UDP in the cytosol. Myristoyl-UDP-glucosyltransferase monoglucosyl, encoded by ERR2221271.contigs.RAST.CDS.1892.
- Monoglucosyl-1,2 dimyristoylglycerol + UDPglucose ⇌ Diglucosyl-1,2 dimyristoylglycerol + H+ + UDP in the cytosol. Myristoyl-UDP-glucosyltransferase diglucosyl, encoded by ERR2221271.contigs.RAST.CDS.1892.
- 24 CDPglycerol + Diglucosyl-1,2 dimyristoylglycerol ⇌ 24 CMP + 24 H+ + Myristoyllipoteichoic acid (n=24), linked, unsubstituted in the cytosol. myristoyl-lipoteichoic acid synthesis (n=24), linked, unsubstituted (EC 2.7.8.12), encoded by ERR2221271.contigs.RAST.CDS.1941.
- D-Glucosamine 1-phosphate ⇌ D-Glucosamine 6-phosphate in the cytosol. phosphoglucosamine mutase (EC 5.4.2.10), encoded by ERR2221271.contigs.RAST.CDS.2128.
- 1,2-Diacyl-sn-glycerol (dihexadecanoyl, n-C16:0) + UDPglucose ⇌ H+ + Monoglucosyl-1,2 dipalmitoylglycerol + UDP in the cytosol. Palmitoyl-UDP-glucosyltransferase monoglucosyl, encoded by ERR2221271.contigs.RAST.CDS.1892.
- Monoglucosyl-1,2 dipalmitoylglycerol + UDPglucose ⇌ Diglucosyl-1,2 dipalmitoylglycerol + H+ + UDP in the cytosol. Palmitoyl-UDP-glucosyltransferase diglucosyl, encoded by ERR2221271.contigs.RAST.CDS.1892.
- 24 CDPglycerol + Diglucosyl-1,2 dipalmitoylglycerol ⇌ 24 CMP + 24 H+ + Palmitoyllipoteichoic acid (n=24), linked, unsubstituted in the cytosol. palmitoyl-lipoteichoic acid synthesis (n=24), linked, unsubstituted (EC 2.7.8.12), encoded by ERR2221271.contigs.RAST.CDS.1941.
- Glycerol 3-phosphate + Stearoyl-CoA (n-C18:0CoA) → 1-octadecanoyl-sn-glycerol 3-phosphate + CoA in the cytosol. Stearoyl-glycerol-3-phosphate O-acyltransferase, encoded by ERR2221271.contigs.RAST.CDS.1656 and ERR2221271.contigs.RAST.CDS.214.
- 1,2-Diacyl-sn-glycerol (dioctadecanoyl, n-C18:0) + UDPglucose → H+ + Monoglucosyl-1,2 distearoylglycerol + UDP in the cytosol. Stearoyl-UDP-glucosyltransferase monoglucosyl, encoded by ERR2221271.contigs.RAST.CDS.1892.
- Monoglucosyl-1,2 distearoylglycerol + UDPglucose → Diglucosyl-1,2 distearoylglycerol + H+ + UDP in the cytosol. Stearoyl-UDP-glucosyltransferase diglucosyl, encoded by ERR2221271.contigs.RAST.CDS.1892.
- 24 CDPglycerol + Diglucosyl-1,2 distearoylglycerol ⇌ 24 CMP + 24 H+ + Stearoyllipoteichoic acid (n=24), linked, unsubstituted in the cytosol. stearoyl-lipoteichoic acid synthesis (n=24), linked, unsubstituted (EC 2.7.8.12), encoded by ERR2221271.contigs.RAST.CDS.1941.
- Glycerol 3-phosphate + Tetradecanoyl-CoA (n-C14:0CoA) ⇌ 1-tetradecanoyl-sn-glycerol 3-phosphate + CoA in the cytosol. Tetradecanoyl-CoA(myristoyl)-glycerol-3-phosphate O-acyltransferase, encoded by ERR2221271.contigs.RAST.CDS.1656 and ERR2221271.contigs.RAST.CDS.214.
- dTDP-4-dehydro-6-deoxy-alpha-D-glucose(2-) → dTDP-4-dehydro-6-deoxy-L-mannose(2-) in the cytosol. DTDP-4-Dehydrorhamnose 3, 5-Epimerase (EC 5.1.3.13), encoded by ERR2221271.contigs.RAST.CDS.1921.
- 24 CDPglycerol + Diglucosyl-1,2 dianteisopentadecanoylglycerol ⇌ Anteisopentadecanoyllipoteichoic acid (n=24), linked, unsubstituted + 24 CMP + 24 H+ in the cytosol. anteisopentadecanoyl-lipoteichoic acid synthesis (n=24), linked, unsubstituted (EC 2.7.8.12), encoded by ERR2221271.contigs.RAST.CDS.1941.
- 24 CDPglycerol + Diglucosyl-1,2 dianteisoheptadecanoylglycerol ⇌ Anteisoheptadecanoyllipoteichoic acid (n=24), linked, unsubstituted + 24 CMP + 24 H+ in the cytosol. anteisoheptadecanoyl-lipoteichoic acid synthesis (n=24), linked, unsubstituted (EC 2.7.8.12), encoded by ERR2221271.contigs.RAST.CDS.1941.
- H+ + NADPH + UDP-N-acetyl-3-O-(1-carboxyvinyl)-D-glucosamine → NADP+ + UDP-N-acetylmuramate in the cytosol. UDP-N-acetylenolpyruvoylglucosamine reductase (EC 1.1.1.158), encoded by ERR2221271.contigs.RAST.CDS.2165.
- L-alanine + ATP + UDP-N-acetylmuramate → ADP + H+ + phosphate + UDP-N-acetylmuramoyl-L-alanine in the cytosol. UDP-N-acetylmuramoyl-L-alanine synthetase (EC 6.3.2.8), encoded by ERR2221271.contigs.RAST.CDS.2457.
- ATP + D-Glutamate + UDP-N-acetylmuramoyl-L-alanine → ADP + H+ + phosphate + UDP-N-acetylmuramoyl-L-alanyl-D-glutamate in the cytosol. UDP-N-acetylmuramoyl-L-alanyl-D-glutamate synthetase (EC 6.3.2.9), encoded by ERR2221271.contigs.RAST.CDS.111.
- meso-2,6-Diaminoheptanedioate + ATP + UDP-N-acetylmuramoyl-L-alanyl-D-glutamate → ADP + H+ + phosphate + UDP-N-acetylmuramoyl-L-alanyl-D-gamma-glutamyl-meso-2,6-diaminopimelate in the cytosol. UDP-N-acetylmuramoyl-L-alanyl-D-glutamyl-meso-2,6-diaminopimelate synthetase (EC 6.3.2.13), encoded by ERR2221271.contigs.RAST.CDS.1498.
- D-Alanyl-D-alanine + ATP + UDP-N-acetylmuramoyl-L-alanyl-D-gamma-glutamyl-meso-2,6-diaminopimelate → ADP + H+ + phosphate + UDP-N-acetylmuramoyl-L-alanyl-D-glutamyl-meso-2,6-diaminopimeloyl-D-alanyl-D-alanine in the cytosol. UDP-N-acetylmuramoyl-L-alanyl-D-glutamyl-meso-2,6-diaminopimeloyl-D-alanyl-D-alanine synthetase (EC 6.3.2.15), no gene assigned.
- Farnesyl diphosphate + 8 Isopentenyl diphosphate → 8 Diphosphate + Undecaprenyl diphosphate in the cytosol. Undecaprenyl diphosphate synthase (EC 2.5.1.31), encoded by ERR2221271.contigs.RAST.CDS.283.

Genes: ERR2221271.contigs.RAST.CDS.1941, ERR2221271.contigs.RAST.CDS.617, ERR2221271.contigs.RAST.CDS.3135, ERR2221271.contigs.RAST.CDS.1656, ERR2221271.contigs.RAST.CDS.214, ERR2221271.contigs.RAST.CDS.1892, ERR2221271.contigs.RAST.CDS.110, ERR2221271.contigs.RAST.CDS.1998, ERR2221271.contigs.RAST.CDS.2128, ERR2221271.contigs.RAST.CDS.1921, ERR2221271.contigs.RAST.CDS.1807, ERR2221271.contigs.RAST.CDS.1934, ERR2221271.contigs.RAST.CDS.1498, ERR2221271.contigs.RAST.CDS.887, ERR2221271.contigs.RAST.CDS.111, ERR2221271.contigs.RAST.CDS.2457, ERR2221271.contigs.RAST.CDS.2165, ERR2221271.contigs.RAST.CDS.730, ERR2221271.contigs.RAST.CDS.283

Subsystem: Cell wall biosynthesis